Organism: Nordella HKS 07, genome GCF_011046735.1 (Alphaproteobacteria); 15 of 15 orthologous groups of one pathway present.

- NuoB, NADH:ubiquinone oxidoreductase 20 kD subunit (chain B) or related Fe-S oxidoreductase (COG0377; EC 7.1.1.2): G5V57_RS25865 (WP_246737368.1, 181 aa)
  a ubiquinone + NADH + 5 H(+)(in) = a ubiquinol + NAD(+) + 4 H(+)(out)
- NuoD, NADH:ubiquinone oxidoreductase 49 kD subunit (chain D) (COG0649; EC 7.1.1.2): G5V57_RS25875 (WP_165170758.1, 400 aa)
  a ubiquinone + NADH + 5 H(+)(in) = a ubiquinol + NAD(+) + 4 H(+)(out)
- NuoK, NADH:ubiquinone oxidoreductase subunit 11 or 4L (chain K) (COG0713; EC 7.1.1.2): G5V57_RS25915 (WP_165170774.1, 102 aa)
  a ubiquinone + NADH + 5 H(+)(in) = a ubiquinol + NAD(+) + 4 H(+)(out)
- NuoA, NADH:ubiquinone oxidoreductase subunit 3 (chain A) (COG0838; EC 7.1.1.2): G5V57_RS25860 (WP_165170754.1, 121 aa)
  a ubiquinone + NADH + 5 H(+)(in) = a ubiquinol + NAD(+) + 4 H(+)(out)
- NuoJ, NADH:ubiquinone oxidoreductase subunit 6 (chain J) (COG0839; EC 7.1.1.2): G5V57_RS25910 (WP_165170772.1, 203 aa)
  a ubiquinone + NADH + 5 H(+)(in) = a ubiquinol + NAD(+) + 4 H(+)(out)
- NuoC, NADH:ubiquinone oxidoreductase 27 kD subunit (chain C) (COG0852; EC 7.1.1.2): G5V57_RS25870 (WP_165170756.1, 201 aa)
  a ubiquinone + NADH + 5 H(+)(in) = a ubiquinol + NAD(+) + 4 H(+)(out)
- NuoH, NADH:ubiquinone oxidoreductase subunit 1 (chain H) (COG1005; EC 7.1.1.2): G5V57_RS25895 (WP_165170766.1, 345 aa)
  a ubiquinone + NADH + 5 H(+)(in) = a ubiquinol + NAD(+) + 4 H(+)(out)
- NuoN, NADH:ubiquinone oxidoreductase subunit 2 (chain N) (COG1007; EC 7.1.1.2): G5V57_RS25930 (WP_165174264.1, 478 aa)
  a ubiquinone + NADH + 5 H(+)(in) = a ubiquinol + NAD(+) + 4 H(+)(out)
- NuoM, NADH:ubiquinone oxidoreductase subunit 4 (chain M) (COG1008; EC 7.1.1.2): G5V57_RS25925 (WP_165170779.1, 503 aa)
  a ubiquinone + NADH + 5 H(+)(in) = a ubiquinol + NAD(+) + 4 H(+)(out)
- NuoL, Membrane H+-translocase/NADH:ubiquinone oxidoreductase subunit 5 (chain L)/Multisubunit Na+/H+ antiporter, MnhA subunit (COG1009; EC 7.1.1.2): G5V57_RS25920 (WP_165170777.1, 685 aa)
  a ubiquinone + NADH + 5 H(+)(in) = a ubiquinol + NAD(+) + 4 H(+)(out)
- NuoG, NADH dehydrogenase/NADH:ubiquinone oxidoreductase 75 kD subunit (chain G) (COG1034; EC 7.1.1.2): G5V57_RS25890 (WP_165170764.1, 687 aa)
  a ubiquinone + NADH + 5 H(+)(in) = a ubiquinol + NAD(+) + 4 H(+)(out)
- NuoI, Formate hydrogenlyase subunit 6/NADH:ubiquinone oxidoreductase 23 kD subunit (chain I) (COG1143; EC 7.1.1.2): G5V57_RS01550 (WP_165165884.1, 617 aa), G5V57_RS25905 (WP_165170770.1, 162 aa)
  a ubiquinone + NADH + 5 H(+)(in) = a ubiquinol + NAD(+) + 4 H(+)(out)
- NuoF, NADH:ubiquinone oxidoreductase, NADH-binding 51 kD subunit (chain F) (COG1894; EC 7.1.1.2): G5V57_RS10080 (WP_165167371.1, 517 aa), G5V57_RS25885 (WP_165170762.1, 435 aa)
  a ubiquinone + NADH + 5 H(+)(in) = a ubiquinol + NAD(+) + 4 H(+)(out)
- NuoE, NADH:ubiquinone oxidoreductase 24 kD subunit (chain E) (COG1905; EC 7.1.1.2): G5V57_RS10075 (WP_165167370.1, 163 aa), G5V57_RS25880 (WP_165170760.1, 236 aa)
  a ubiquinone + NADH + 5 H(+)(in) = a ubiquinol + NAD(+) + 4 H(+)(out)
- NDUFA12, NADH:ubiquinone oxidoreductase NDUFA12 subunit (Leigh syndrome) (COG3761): G5V57_RS25185 (WP_165170525.1, 133 aa)

Pathway or system: NADH dehydrogenase.
